L-tryptophan biosynthesis in Trinickia dabaoshanensis

Class: Amino-acid biosynthesis. Proteins placed by automatic annotation (unreviewed entries).

Sub-pathway: L-tryptophan from chorismate
Step 1 of 5: anthranilate synthase (EC 4.1.3.27). Genes: trpE (C0Z18_10255, A0A2N7VUX8)
  chorismate + L-glutamine = anthranilate + pyruvate + L-glutamate + H(+) [RHEA:21732]
Step 2 of 5: anthranilate phosphoribosyltransferase (EC 2.4.2.18). Genes: trpD (C0Z18_10245, A0A2N7VUS4)
  N-(5-phospho-beta-D-ribosyl)anthranilate + diphosphate = 5-phospho-alpha-D-ribose 1-diphosphate + anthranilate [RHEA:11768]
Step 3 of 5: phosphoribosylanthranilate isomerase (EC 5.3.1.24). Genes: trpF (C0Z18_24695, A0A2N7VGA7)
  N-(5-phospho-beta-D-ribosyl)anthranilate = 1-(2-carboxyphenylamino)-1-deoxy-D-ribulose 5-phosphate [RHEA:21540]
Step 4 of 5: indole-3-glycerol-phosphate synthase (EC 4.1.1.48). Genes: trpC (C0Z18_10240, A0A2N7VUQ5)
  1-(2-carboxyphenylamino)-1-deoxy-D-ribulose 5-phosphate + H(+) = (1S,2R)-1-C-(indol-3-yl)glycerol 3-phosphate + CO2 + H2O [RHEA:23476]
Step 5 of 5: tryptophan synthase (EC 4.2.1.20). Genes: trpA (C0Z18_24710, A0A2N7VGB7), trpB (C0Z18_24700, A0A2N7VGE2)
  (1S,2R)-1-C-(indol-3-yl)glycerol 3-phosphate + L-serine = D-glyceraldehyde 3-phosphate + L-tryptophan + H2O [RHEA:10532]
